Malonyl-CoA biosynthesis in Oxynema aestuarii AP17

Class: Lipid metabolism. Proteins placed by automatic annotation (unreviewed entries).

Sub-pathway: malonyl-CoA from acetyl-CoA
Step 1 of 1: biotin carboxylase (EC 6.3.4.14). Genes: accC (HCG48_05025, A0A6H1TUX7)
  N(6)-biotinyl-L-lysyl-[protein] + hydrogencarbonate + ATP = N(6)-carboxybiotinyl-L-lysyl-[protein] + ADP + phosphate + H(+) [RHEA:13501]
Step 1 of 1: acetyl-CoA carboxytransferase (EC 2.1.3.15). Genes: accD (HCG48_13775, A0A6H1TY28), accA (HCG48_15925, A0A6H1U4G0)
  N(6)-carboxybiotinyl-L-lysyl-[protein] + acetyl-CoA = N(6)-biotinyl-L-lysyl-[protein] + malonyl-CoA [RHEA:54728]
